AGL6 targets
Solanum lycopersicum, PlantRegMap

Transcription factor gene: Solyc01g093960.2
Product: AGAMOUS-like MADS-box protein AGL6
Method: promoter motif matches that lie in conserved elements or pass the FunTFBS conservation filter

Targets with a functional binding site (FunTFBS) (20):
DEF rpl33 Solyc01g007450.1 Solyc01g008680.2 Solyc01g017480.1 Solyc01g091660.2 Solyc02g091330.2 Solyc02g091550.1 Solyc03g059470.1 Solyc03g065160.1 Solyc04g024430.2 Solyc04g071510.2 Solyc04g080750.2 Solyc06g082910.2 Solyc07g049510.1 Solyc08g080100.2 Solyc10g005930.1 Solyc11g065060.1 Solyc12g005030.1 TPS1

Targets with a motif in a conserved element (108):
BL3, EOL1, J, MAN1, MAN3, nad9, psaJ, Solyc00g019960.1, Solyc00g019970.2, Solyc00g112190.2, Solyc00g140060.2, Solyc01g007440.1, Solyc01g013980.1, Solyc01g017230.1, Solyc01g017240.1, Solyc01g017520.1, Solyc01g020470.1, Solyc01g060430.1, Solyc01g066860.2, Solyc01g081420.1, Solyc01g087830.1, Solyc01g097390.2, Solyc01g097990.2, Solyc01g104870.2, Solyc01g106460.2,
Solyc01g110800.2, Solyc02g011890.1, Solyc02g011900.1, Solyc02g032380.1, Solyc02g032460.1, Solyc02g078140.2, Solyc02g079810.1, Solyc02g085610.2, Solyc03g006900.1, Solyc03g007880.1, Solyc03g031890.2, Solyc03g061560.1, Solyc03g061570.1, Solyc03g083140.2, Solyc03g098290.2, Solyc03g113880.2, Solyc03g115160.2, Solyc03g115950.2, Solyc03g121010.2, Solyc04g007590.1, Solyc04g045540.1, Solyc04g050520.2, Solyc04g051020.1, Solyc04g051030.1, Solyc04g056530.1,
Solyc04g076680.2, Solyc05g008630.2, Solyc05g009340.1, Solyc05g012180.2, Solyc05g015510.2, Solyc05g047440.1, Solyc05g052350.2, Solyc06g008750.1, Solyc06g009580.1, Solyc06g011590.1, Solyc06g062710.1, Solyc07g007890.2, Solyc07g021230.1, Solyc07g041340.1, Solyc07g042260.2, Solyc07g052880.2, Solyc07g056290.1, Solyc07g064910.2, Solyc08g006930.2, Solyc08g029300.1, Solyc08g079500.2, Solyc09g014250.2, Solyc09g050070.1, Solyc09g061460.1, Solyc10g008880.2,
Solyc10g017990.1, Solyc10g048060.1, Solyc10g049920.1, Solyc10g051050.1, Solyc10g054330.1, Solyc10g062220.1, Solyc10g076880.1, Solyc10g076930.1, Solyc10g078570.1, Solyc10g079030.1, Solyc10g079170.1, Solyc10g083480.1, Solyc10g085010.1, Solyc10g086110.1, Solyc11g007390.1, Solyc11g007440.1, Solyc11g007450.1, Solyc11g021110.1, Solyc11g021120.1, Solyc11g021180.1, Solyc11g044670.1, Solyc11g065090.1, Solyc11g065790.1, Solyc11g069300.1, Solyc12g008900.1,
Solyc12g013670.1, Solyc12g014120.1, Solyc12g035980.1, Solyc12g036720.1, Solyc12g057060.1, Solyc12g087940.1, Solyc12g099910.1, SP9D
